5-phospho-alpha-D-ribose 1-diphosphate biosynthesis in Bombella intestini

Class: Metabolic intermediate biosynthesis. Proteins placed by automatic annotation (unreviewed entries).

Sub-pathway: 5-phospho-alpha-D-ribose 1-diphosphate from D-ribose 5-phosphate (route I)
Step 1 of 1: ribose-phosphate diphosphokinase (EC 2.7.6.1). Genes: prs (AL01_07440, A0A1S8GPF2)
  D-ribose 5-phosphate + ATP = 5-phospho-alpha-D-ribose 1-diphosphate + AMP + H(+) [RHEA:15609]
